Organism: Erigeron canadensis
Source: MapMan bin assignment (PLAZA 5.0)

Subgroup 1 (1):
ECA246G1680

MapMan bin: Protein modification > glycosylation > C-linked glycosylation
Identifier: 18.1.3
Parent bin: Protein modification > glycosylation
Child terms with annotated genes: Protein modification > glycosylation > C-linked glycosylation > C-glucosyltransferase (CGT) (1)
